Lysine biosynthesis in Paludibacterium paludis BCRC 80514

Genome GCF_018802605.1 (Betaproteobacteria); 10 of 12 orthologous groups present.

- MetL1, Aspartate kinase (COG0527; EC 2.7.2.4): JNO50_RS15875 (WP_189529959.1, 410 aa)
  L-aspartate + ATP = 4-phospho-L-aspartate + ADP
- Asd, Aspartate-semialdehyde dehydrogenase (COG0136; EC 1.2.1.11): JNO50_RS00285 (WP_189532643.1, 362 aa), JNO50_RS06265 (WP_189531195.1, 370 aa), JNO50_RS06270 (WP_189531193.1, 337 aa)
  L-aspartate 4-semialdehyde + phosphate + NADP(+) = 4-phospho-L-aspartate + NADPH + H(+)
- DapA, 4-hydroxy-tetrahydrodipicolinate synthase (COG0329; EC 4.3.3.7): JNO50_RS04290 (WP_189535037.1, 291 aa), JNO50_RS15360 (WP_215796403.1, 291 aa)
  L-aspartate 4-semialdehyde + pyruvate = (2S,4S)-4-hydroxy-2,3,4,5-tetrahydrodipicolinate + H2O + H(+)
- DapB, 4-hydroxy-tetrahydrodipicolinate reductase (COG0289; EC 1.17.1.8): JNO50_RS06915 (WP_189530939.1, 268 aa)
  (1) (S)-2,3,4,5-tetrahydrodipicolinate + NAD(+) + H2O = (2S,4S)-4-hydroxy-2,3,4,5-tetrahydrodipicolinate + NADH + H(+). (2) (S)-2,3,4,5-tetrahydrodipicolinate + NADP(+) + H2O = (2S,4S)-4-hydroxy-2,3,4,5-tetrahydrodipicolinate + NADPH + H(+)
- DapD, Tetrahydrodipicolinate N-succinyltransferase (COG2171; EC 2.3.1.117): JNO50_RS01060 (WP_189536817.1, 273 aa)
  (S)-2,3,4,5-tetrahydrodipicolinate + succinyl-CoA + H2O = (S)-2-succinylamino-6-oxoheptanedioate + CoA
- DapF, Diaminopimelate epimerase (COG0253; EC 5.1.1.7): JNO50_RS09860 (WP_189535360.1, 277 aa)
  (2S,6S)-2,6-diaminopimelate = meso-2,6-diaminopimelate
- LysA, Diaminopimelate decarboxylase (COG0019; EC 4.1.1.20): JNO50_RS03650 (WP_189536244.1, 465 aa), JNO50_RS10140 (WP_189532939.1, 407 aa)
  meso-2,6-diaminopimelate + H(+) = L-lysine + CO2
- ARO8, 2-aminoadipate aminotransferase (COG1167; EC 2.6.1.39): JNO50_RS00225 (WP_189532614.1, 487 aa), JNO50_RS05295 (WP_189532305.1, 472 aa), JNO50_RS06820 (WP_189530975.1, 494 aa), JNO50_RS06855 (WP_189530962.1, 482 aa), JNO50_RS08365 (WP_189534437.1, 477 aa), JNO50_RS10915 (WP_189533212.1, 483 aa), JNO50_RS12520 (WP_189536341.1, 480 aa), JNO50_RS13785 (WP_189530684.1, 490 aa), JNO50_RS14970 (WP_189530258.1, 461 aa)
  L-2-aminoadipate + 2-oxoglutarate = 2-oxoadipate + L-glutamate
- LysX, LysW-2-aminoadipate ligase (COG0189; EC 6.3.2.43): JNO50_RS18215 (WP_189532018.1, 316 aa)
  [amino-group carrier protein]-C-terminal-L-glutamate + L-2-aminoadipate + ATP = [amino-group carrier protein]-C-terminal-N-(1,4-dicarboxybutan-1-yl)-L-glutamine + ADP + phosphate + H(+)
- Lys2b, 2-aminoadipate reductase (COG3320; EC 1.2.1.31): JNO50_RS03075 (WP_189533428.1, 419 aa), JNO50_RS17455 (WP_189534306.1, 1464 aa)
  (1) (S)-2-amino-6-oxohexanoate + NADP(+) + H2O = L-2-aminoadipate + NADPH + 2 H(+). (2) (S)-2-amino-6-oxohexanoate + NAD(+) + H2O = L-2-aminoadipate + NADH + 2 H(+)
Not found in this genome: AbgB (COG1473), Saccharopine reductase (COG1748)
